Pathway: Fatty acid biosynthesis - Marinobacter similis
KEGG pathway msx00061
Organism: Marinobacter similis (Prokaryotes > Bacteria > other Gammaproteobacteria > Marinobacter)
Derived from the reference map by orthology, which does not show that the pathway is active here.
Class: Metabolism > Lipid metabolism

Reactions:
  Acetyl-[acyl-carrier protein] + Malonyl-[acyl-carrier protein] => Acetoacetyl-[acp]. Acetyl-[acyl-carrier protein] + Malonyl-[acyl-carrier protein] <=> Acetoacetyl-[acp] + CO2 + Acyl-carrier protein (R04355, EC 2.3.1.41). Catalysed by 3-oxoacyl-[acyl-carrier-protein] synthase I: AU14_09105.
  Acetoacetyl-[acp] <=> (3R)-3-Hydroxybutanoyl-[acyl-carrier protein]. (3R)-3-Hydroxybutanoyl-[acyl-carrier protein] + NADP+ <=> Acetoacetyl-[acp] + NADPH + H+ (R04533, EC 1.1.1.100). Catalysed by 3-oxoacyl-[acyl-carrier protein] reductase: fabG (AU14_12870), fabG (AU14_12965).
  (3R)-3-Hydroxybutanoyl-[acyl-carrier protein] <=> But-2-enoyl-[acyl-carrier protein]. (3R)-3-Hydroxybutanoyl-[acyl-carrier protein] <=> But-2-enoyl-[acyl-carrier protein] + H2O (R04428, EC 4.2.1.59). Catalysed by 3-hydroxyacyl-[acyl-carrier protein] dehydratase / trans-2-decenoyl-[acyl-carrier protein] isomerase: AU14_04685; 3-hydroxyacyl-[acyl-carrier-protein] dehydratase: AU14_16795.
  Butyryl-[acp] + Malonyl-[acyl-carrier protein] => 3-Oxohexanoyl-[acp]. Butyryl-[acp] + Malonyl-[acyl-carrier protein] <=> 3-Oxohexanoyl-[acp] + CO2 + Acyl-carrier protein (R04952, EC 2.3.1.41). Catalysed by 3-oxoacyl-[acyl-carrier-protein] synthase I: AU14_09105.
  3-Oxohexanoyl-[acp] <=> (3R)-3-Hydroxyhexanoyl-[acyl-carrier protein]. (3R)-3-Hydroxyhexanoyl-[acyl-carrier protein] + NADP+ <=> 3-Oxohexanoyl-[acp] + NADPH + H+ (R04953, EC 1.1.1.100). Catalysed by 3-oxoacyl-[acyl-carrier protein] reductase: fabG.
  (3R)-3-Hydroxyhexanoyl-[acyl-carrier protein] <=> trans-Hex-2-enoyl-[acp]. (3R)-3-Hydroxyhexanoyl-[acyl-carrier protein] <=> trans-Hex-2-enoyl-[acp] + H2O (R04954, EC 4.2.1.59). Catalysed by 3-hydroxyacyl-[acyl-carrier protein] dehydratase / trans-2-decenoyl-[acyl-carrier protein] isomerase: AU14_04685; 3-hydroxyacyl-[acyl-carrier-protein] dehydratase: AU14_16795.
  Hexanoyl-[acp] + Malonyl-[acyl-carrier protein] => 3-Oxooctanoyl-[acp]. Hexanoyl-[acp] + Malonyl-[acyl-carrier protein] <=> 3-Oxooctanoyl-[acp] + CO2 + Acyl-carrier protein (R04957, EC 2.3.1.41). Catalysed by 3-oxoacyl-[acyl-carrier-protein] synthase I: AU14_09105.
  3-Oxooctanoyl-[acp] <=> (3R)-3-Hydroxyoctanoyl-[acyl-carrier protein]. (3R)-3-Hydroxyoctanoyl-[acyl-carrier protein] + NADP+ <=> 3-Oxooctanoyl-[acp] + NADPH + H+ (R04536, EC 1.1.1.100). Catalysed by 3-oxoacyl-[acyl-carrier protein] reductase: fabG.
  (3R)-3-Hydroxyoctanoyl-[acyl-carrier protein] <=> trans-Oct-2-enoyl-[acp]. (3R)-3-Hydroxyoctanoyl-[acyl-carrier protein] <=> trans-Oct-2-enoyl-[acp] + H2O (R04537, EC 4.2.1.59). Catalysed by 3-hydroxyacyl-[acyl-carrier protein] dehydratase / trans-2-decenoyl-[acyl-carrier protein] isomerase: AU14_04685; 3-hydroxyacyl-[acyl-carrier-protein] dehydratase: AU14_16795.
  Octanoyl-[acp] + Malonyl-[acyl-carrier protein] => 3-Oxodecanoyl-[acp]. Octanoyl-[acp] + Malonyl-[acyl-carrier protein] <=> 3-Oxodecanoyl-[acp] + CO2 + Acyl-carrier protein (R04960, EC 2.3.1.41). Catalysed by 3-oxoacyl-[acyl-carrier-protein] synthase I: AU14_09105.
  3-Oxodecanoyl-[acp] <=> (3R)-3-Hydroxydecanoyl-[acyl-carrier protein]. (3R)-3-Hydroxydecanoyl-[acyl-carrier protein] + NADP+ <=> 3-Oxodecanoyl-[acp] + NADPH (R04534, EC 1.1.1.100). Catalysed by 3-oxoacyl-[acyl-carrier protein] reductase: fabG.
  (3R)-3-Hydroxydecanoyl-[acyl-carrier protein] <=> trans-Dec-2-enoyl-[acp]. (3R)-3-Hydroxydecanoyl-[acyl-carrier protein] <=> trans-Dec-2-enoyl-[acp] + H2O (R04535, EC 4.2.1.59). Catalysed by 3-hydroxyacyl-[acyl-carrier protein] dehydratase / trans-2-decenoyl-[acyl-carrier protein] isomerase: AU14_04685; 3-hydroxyacyl-[acyl-carrier-protein] dehydratase: AU14_16795.
  Decanoyl-[acp] + Malonyl-[acyl-carrier protein] => 3-Oxododecanoyl-[acp]. Decanoyl-[acp] + Malonyl-[acyl-carrier protein] <=> 3-Oxododecanoyl-[acp] + CO2 + Acyl-carrier protein (R04963, EC 2.3.1.41). Catalysed by 3-oxoacyl-[acyl-carrier-protein] synthase I: AU14_09105.
  3-Oxododecanoyl-[acp] <=> (3R)-3-Hydroxydodecanoyl-[acyl-carrier protein]. (3R)-3-Hydroxydodecanoyl-[acyl-carrier protein] + NADP+ <=> 3-Oxododecanoyl-[acp] + NADPH + H+ (R04964, EC 1.1.1.100). Catalysed by 3-oxoacyl-[acyl-carrier protein] reductase: fabG.
  (3R)-3-Hydroxydodecanoyl-[acyl-carrier protein] <=> trans-Dodec-2-enoyl-[acp]. (3R)-3-Hydroxydodecanoyl-[acyl-carrier protein] <=> trans-Dodec-2-enoyl-[acp] + H2O (R04965, EC 4.2.1.59). Catalysed by 3-hydroxyacyl-[acyl-carrier protein] dehydratase / trans-2-decenoyl-[acyl-carrier protein] isomerase: AU14_04685; 3-hydroxyacyl-[acyl-carrier-protein] dehydratase: AU14_16795.
  Dodecanoyl-[acyl-carrier protein] + Malonyl-[acyl-carrier protein] => 3-Oxotetradecanoyl-[acp]. Dodecanoyl-[acyl-carrier protein] + Malonyl-[acyl-carrier protein] <=> 3-Oxotetradecanoyl-[acp] + CO2 + Acyl-carrier protein (R04726, EC 2.3.1.41). Catalysed by 3-oxoacyl-[acyl-carrier-protein] synthase I: AU14_09105.
  3-Oxotetradecanoyl-[acp] <=> (3R)-3-Hydroxytetradecanoyl-[acyl-carrier protein]. (3R)-3-Hydroxytetradecanoyl-[acyl-carrier protein] + NADP+ <=> 3-Oxotetradecanoyl-[acp] + NADPH + H+ (R04566, EC 1.1.1.100). Catalysed by 3-oxoacyl-[acyl-carrier protein] reductase: fabG.
  (3R)-3-Hydroxytetradecanoyl-[acyl-carrier protein] <=> trans-Tetradec-2-enoyl-[acp]. (3R)-3-Hydroxytetradecanoyl-[acyl-carrier protein] <=> trans-Tetradec-2-enoyl-[acp] + H2O (R04568, EC 4.2.1.59). Catalysed by 3-hydroxyacyl-[acyl-carrier protein] dehydratase / trans-2-decenoyl-[acyl-carrier protein] isomerase: AU14_04685; 3-hydroxyacyl-[acyl-carrier-protein] dehydratase: AU14_16795.
  Tetradecanoyl-[acp] + Malonyl-[acyl-carrier protein] => 3-Oxohexadecanoyl-[acp]. Tetradecanoyl-[acp] + Malonyl-[acyl-carrier protein] <=> 3-Oxohexadecanoyl-[acp] + CO2 + Acyl-carrier protein (R04968, EC 2.3.1.41). Catalysed by 3-oxoacyl-[acyl-carrier-protein] synthase I: AU14_09105.
  3-Oxohexadecanoyl-[acp] <=> (3R)-3-Hydroxypalmitoyl-[acyl-carrier protein]. (3R)-3-Hydroxypalmitoyl-[acyl-carrier protein] + NADP+ <=> 3-Oxohexadecanoyl-[acp] + NADPH + H+ (R04543, EC 1.1.1.100). Catalysed by 3-oxoacyl-[acyl-carrier protein] reductase: fabG.
  (3R)-3-Hydroxypalmitoyl-[acyl-carrier protein] <=> trans-Hexadec-2-enoyl-[acp]. (3R)-3-Hydroxypalmitoyl-[acyl-carrier protein] <=> trans-Hexadec-2-enoyl-[acp] + H2O (R04544, EC 4.2.1.59). Catalysed by 3-hydroxyacyl-[acyl-carrier protein] dehydratase / trans-2-decenoyl-[acyl-carrier protein] isomerase: AU14_04685; 3-hydroxyacyl-[acyl-carrier-protein] dehydratase: AU14_16795.
  Acetyl-CoA <=> Malonyl-CoA. ATP + Acetyl-CoA + HCO3- <=> ADP + Orthophosphate + Malonyl-CoA (R00742, EC 6.4.1.2). Catalysed by acetyl-CoA carboxylase carboxyl transferase subunit alpha: AU14_17180; acetyl-CoA carboxylase biotin carboxyl carrier protein: AU14_18600.
  Malonyl-CoA => Malonyl-[acyl-carrier protein]. Malonyl-CoA + Acyl-carrier protein <=> CoA + Malonyl-[acyl-carrier protein] (R01626, EC 2.3.1.39). Catalysed by [acyl-carrier-protein] S-malonyltransferase: AU14_14615.
  Hexadecanoic acid => Palmitoyl-CoA. ATP + Hexadecanoic acid + CoA <=> AMP + Palmitoyl-CoA + Diphosphate (R01280, EC 6.2.1.3). Catalysed by long-chain-fatty-acid---CoA ligase: AU14_16155.
  Acyl-[acyl-carrier protein] + Malonyl-[acyl-carrier protein] => 3-Oxoacyl-[acyl-carrier protein]. Acyl-[acyl-carrier protein] + Malonyl-[acyl-carrier protein] <=> 3-Oxoacyl-[acyl-carrier protein] + CO2 + Acyl-carrier protein (R02768, EC 2.3.1.41). Catalysed by 3-oxoacyl-[acyl-carrier-protein] synthase I: AU14_09105.
  3-Oxoacyl-[acyl-carrier protein] <=> (3R)-3-Hydroxyacyl-[acyl-carrier protein]. (3R)-3-Hydroxyacyl-[acyl-carrier protein] + NADP+ <=> 3-Oxoacyl-[acyl-carrier protein] + NADPH + H+ (R02767, EC 1.1.1.100). Catalysed by 3-oxoacyl-[acyl-carrier protein] reductase: fabG.
  (3R)-3-Hydroxyacyl-[acyl-carrier protein] <=> trans-2,3-Dehydroacyl-[acyl-carrier protein]. (3R)-3-Hydroxyacyl-[acyl-carrier protein] <=> trans-2,3-Dehydroacyl-[acyl-carrier protein] + H2O (R10208, EC 4.2.1.59). Catalysed by 3-hydroxyacyl-[acyl-carrier protein] dehydratase / trans-2-decenoyl-[acyl-carrier protein] isomerase: AU14_04685; 3-hydroxyacyl-[acyl-carrier-protein] dehydratase: AU14_16795.
  Hexadecanoyl-[acp] + Malonyl-[acyl-carrier protein] => 3-Oxostearoyl-[acp]. Hexadecanoyl-[acp] + Malonyl-[acyl-carrier protein] <=> 3-Oxostearoyl-[acp] + Acyl-carrier protein + CO2 (R07762, EC 2.3.1.41). Catalysed by 3-oxoacyl-[acyl-carrier-protein] synthase I: AU14_09105.
  3-Oxostearoyl-[acp] <=> (3R)-3-Hydroxyoctadecanoyl-[acyl-carrier protein]. 3-Oxostearoyl-[acp] + NADPH + H+ <=> (3R)-3-Hydroxyoctadecanoyl-[acyl-carrier protein] + NADP+ (R07763, EC 1.1.1.100). Catalysed by 3-oxoacyl-[acyl-carrier protein] reductase: fabG.
  (3R)-3-Hydroxyoctadecanoyl-[acyl-carrier protein] <=> (2E)-Octadecenoyl-[acp]. (3R)-3-Hydroxyoctadecanoyl-[acyl-carrier protein] <=> (2E)-Octadecenoyl-[acp] + H2O (R07764, EC 2.3.1.-, 4.2.1.-). Catalysed by 3-hydroxyacyl-[acyl-carrier-protein] dehydratase: AU14_16795.
  trans-Dec-2-enoyl-[acp] <=> cis-Dec-3-enoyl-[acp] (R07639, EC 5.3.3.14). Catalysed by 3-hydroxyacyl-[acyl-carrier protein] dehydratase / trans-2-decenoyl-[acyl-carrier protein] isomerase: AU14_04685.
  Long-chain fatty acid => Long-chain acyl-CoA. ATP + Long-chain fatty acid + CoA <=> AMP + Diphosphate + Long-chain acyl-CoA (R00390, EC 6.2.1.3). Catalysed by long-chain-fatty-acid---CoA ligase: AU14_16155.

Other genes on the map:
  acpP (AU14_14605): acyl carrier protein [K02078]

Modules complete in this genome:
  beta-Oxidation, acyl-CoA synthesis (M00086)
